fatty acid elongation -- saturated

Organism: Musa balbisiana
Source: MbalbisianaCyc enzyme list, placed on PMN pathways by enzyme name (computationally predicted pathway/genome database)

Identifier: FASYN-ELONG-PWY
Pathway class: Fatty Acid Biosynthesis
Linked pathways: an acetoacetyl-[acp] -> fatty acid biosynthesis initiation I
Evidence in the reference record: experimental

Summary (from the reference record of this pathway):
The existence of this pathway in Arabidopsis is supported by literature evidence. The computational assignments of enzymes and genes to the pathway remain to be validated. Condensing enzymes, KAS I and KAS II are responsible for the elongation steps from C4 to C16, and from C16 to C18, respectively.

Reactions in order:
1. a 2,3,4-saturated fatty acyl-[acp] + a malonyl-[acp] + H+ => a 3-oxoacyl-[acyl-carrier protein] + CO2 + a soluble [acyl-carrier protein] (EC 2.3.1.179, 2.3.1.41; 3-OXOACYL-ACP-SYNTH-RXN)
   no enzyme is linked to this step in the database
2. a 3-oxoacyl-[acyl-carrier protein] + NADPH + H+ => a (3R)-3-hydroxyacyl-[acyl-carrier protein] + NADP+ (EC 1.1.1.100; 3-OXOACYL-ACP-REDUCT-RXN)
   enzyme: 3-oxoacyl-[ACP] reductase, encoded by ITC1587_BCHR9_G26106, ITC1587_BCHR3_G05486, ITC1587_BCHR3_G08043, ITC1587_BCHR3_G06993, ITC1587_BCHR11_G32628, ITC1587_BCHR8_G23360, ITC1587_BCHR8_G24596, ITC1587_BCHR9_G25702
3. a (3R)-3-hydroxyacyl-[acyl-carrier protein] => a trans-2-enoyl-[acyl-carrier protein] + H2O (EC 4.2.1.59; 3-HYDROXYDECANOYL-ACP-DEHYDR-RXN)
   enzyme: 3-hydroxyacyl-[acp] dehydratase, encoded by ITC1587_BCHR1_G01168, ITC1587_BCHR1_G01169, ITC1587_BCHR9_G25782
4. a trans-2-enoyl-[acyl-carrier protein] + NADH + H+ => a 2,3,4-saturated fatty acyl-[acp] + NAD+ (EC 1.3.1.9; ENOYL-ACP-REDUCT-NADH-RXN)
   enzyme: 2,3,4-saturated fatty acyl-[acp]:NAD+ oxidoreductase, encoded by ITC1587_BCHR10_G31057, ITC1587_BCHR3_G06214, ITC1587_BCHR4_G10438, ITC1587_BCHR1_G01721
5. NADPH + a trans-2-enoyl-[acyl-carrier protein] + H+ => a 2,3,4-saturated fatty acyl-[acp] + NADP+ (EC 1.3.1.10, 1.3.1.104, 1.3.1.39; ENOYL-ACP-REDUCT-NADPH-RXN)
   enzyme: 2,3,4-saturated fatty acyl-[acp] dehydrogenase, encoded by ITC1587_BCHR8_G23244
   follows step 3

Genes (16): ITC1587_BCHR9_G26106, ITC1587_BCHR3_G05486, ITC1587_BCHR3_G08043, ITC1587_BCHR3_G06993, ITC1587_BCHR11_G32628, ITC1587_BCHR8_G23360, ITC1587_BCHR8_G24596, ITC1587_BCHR9_G25702, ITC1587_BCHR1_G01168, ITC1587_BCHR1_G01169, ITC1587_BCHR9_G25782, ITC1587_BCHR10_G31057, ITC1587_BCHR3_G06214, ITC1587_BCHR4_G10438, ITC1587_BCHR1_G01721, ITC1587_BCHR8_G23244
